Iron-sulfur cluster biosynthesis in [Enterobacter] lignolyticus SCF1

Class: Cofactor biosynthesis. Proteins placed by automatic annotation (unreviewed entries).

Member: cysteine desulfurase (EC 2.8.1.7). Genes: iscS (Entcl_1219, E3G8K8)
  (sulfur carrier)-H + L-cysteine = (sulfur carrier)-SH + L-alanine [RHEA:43892]
Member: cysteine desulfurase (EC 2.8.1.7); selenocysteine lyase (EC 4.4.1.16). Genes: sufS (Entcl_2123, E3G5Z6)
  (sulfur carrier)-H + L-cysteine = (sulfur carrier)-SH + L-alanine [RHEA:43892]
  L-selenocysteine + AH2 = hydrogenselenide + L-alanine + A + H(+) [RHEA:11632]
Other members. Genes: sufE (Entcl_2124, E3G5Z7)
